Sphingolipid metabolism in Danaus chrysippus

Class: Lipid metabolism. Proteins placed by automatic annotation (unreviewed entries).

Member. Genes: DCHRY22_LOCUS940 (A0A8J2MIV3), DCHRY22_LOCUS939 (A0A8J2MM25)
  sphinganine + octadecanoyl-CoA = N-(octadecanoyl)-sphinganine + CoA + H(+) [RHEA:36547]
Member. Genes: DCHRY22_LOCUS9569 (A0A8J2QUM9)
  N-(9Z-octadecenoyl)-sphing-4-enine + UDP-alpha-D-xylose = beta-D-xylosyl-(1<->1')-N-(9Z-octadecenoyl)-sphing-4-enine + UDP + H(+) [RHEA:70247]
  UDP-alpha-D-xylose + an N-acylsphing-4-enine = a beta-D-xylosyl-(1<->1')-N-acylsphing-4-enine + UDP + H(+) [RHEA:70243]
